One subsystem of EMBL GEMs Leptospirillum ferrooxidans C2 3, a genome-scale metabolic model of Leptospirillum ferrooxidans C2 3: 8 reactions and 6 genes.
The model file names no subsystems; reactions are grouped by the subsystem or pathway that their identifiers have in BiGG, VMH, KEGG or MetaCyc, so a group may be only a fragment of its pathway.

reaction | equation | compartment | EC | gene rule | PMID
Alanine glyoxylate aminotransferase  irreversible | L-Alanine + Glyoxylate ⇌ Glycine + Pyruvate | cytosol | 2.6.1.44 | WP_014449374.1 | -
Glycine hydroxymethyltransferase, reversible | L-Serine + 5,6,7,8-Tetrahydrofolate ⇌ Glycine + H2O + 5,10-Methylenetetrahydrofolate | cytosol | 2.1.2.1 | WP_014450291.1 | -
Glycine C-acetyltransferase | Acetyl-CoA + Glycine ⇌ L-2-Amino-3-oxobutanoate + Coenzyme A | cytosol | 2.3.1.37 | WP_014449165.1 | -
D-serine dehydrogenase | Nicotinamide adenine dinucleotide phosphate + D-Serine ⇌ 2-Aminomalonate semialdehyde + H+ + Nicotinamide adenine dinucleotide phosphate - reduced | cytosol | - | WP_014449339.1 | -
L-serine dehydrogenase | Nicotinamide adenine dinucleotide phosphate + L-Serine ⇌ 2-Aminomalonate semialdehyde + H+ + Nicotinamide adenine dinucleotide phosphate - reduced | cytosol | 1.1.1.276 | WP_014449339.1 | -
Glycerate kinase | ATP + (R)-Glycerate → D-Glycerate 2-phosphate + ADP + H+ | cytosol | 2.7.1.31 | WP_081495330.1 | -
Phosphoglycerate dehydrogenase | 3-Phospho-D-glycerate + Nicotinamide adenine dinucleotide → 3-Phosphohydroxypyruvate + H+ + Nicotinamide adenine dinucleotide - reduced | cytosol | 1.1.1.95 | WP_014449375.1 | -
Phosphoserine transaminase | 3-Phosphohydroxypyruvate + L-Glutamate → 2-Oxoglutarate + O-Phospho-L-serine | cytosol | 2.6.1.52 | - | -

Genes: WP_014449374.1, WP_014449339.1, WP_014450291.1, WP_014449165.1, WP_081495330.1, WP_014449375.1

Subsystem: Glycine and Serine Metabolism